bile acid biosynthesis, neutral pathway in Hypericibacter adhaerens
Subsystem of Hypericibacter-adhaerens (paromita98/RECONSTRUCTION-OF-GENOME-SCALE-METABOLIC-MODEL), a genome-scale metabolic model of Hypericibacter adhaerens. It holds 57 reactions and 3 genes.

1. Cholesterol,NADPH:oxygen oxidoreductase (7alpha-hydroxylating), EC 1.14.14.23, 1.14.13.17
   H+ + O2 + NADPH + Cholesterol => H2O + NADP + 7alpha-Hydroxycholesterol  (cytosol)

2. 7alpha-Hydroxycholesterol:NAD+ 3-oxidoreductase, EC 1.1.1.181
   NAD + 7alpha-Hydroxycholesterol <=> H+ + NADH + 7alpha-Hydroxycholest-4-en-3-one  (cytosol)

3. Cholest-5-ene-3beta,7alpha-diol:NAD+ 3-oxidoreductase, EC 1.1.1.181
   NADP + 7alpha-Hydroxycholesterol <=> H+ + NADPH + 7alpha-Hydroxycholest-4-en-3-one  (cytosol)

4. 7alpha-Hydroxy-5beta-cholestan-3-one:NADP+ delta4-oxidoreductase, EC 1.3.1.3, 1.3.1.23
   H+ + NADPH + 7alpha-Hydroxycholest-4-en-3-one => NADP + 7alpha-Hydroxy-5beta-cholestan-3-one  (cytosol)
   Genes: NZ_CP042582_1_5121670_5122740

5. 3alpha,7alpha-Dihydroxy-5beta-cholestane:NAD+ oxidoreductase (B-specific), EC 1.1.1.213
   NAD + 5beta-Cholestane-3alpha,7alpha-diol <=> H+ + NADH + 7alpha-Hydroxy-5beta-cholestan-3-one  (cytosol)

6. 3alpha,7alpha-Dihydroxy-5beta-cholestane:NADP+ oxidoreductase (B-specific), EC 1.1.1.213
   NADP + 5beta-Cholestane-3alpha,7alpha-diol <=> H+ + NADPH + 7alpha-Hydroxy-5beta-cholestan-3-one  (cytosol)

7. 3-Oxo-5beta-steroid:NADP+ delta4-oxidoreductase, EC 1.3.1.3, 1.3.1.23
   H+ + NADPH + Progesterone => NADP + 5beta-Pregnane-3,20-dione  (cytosol)
   Genes: NZ_CP042582_1_5121670_5122740

8. Androsterone:NAD+ oxidoreductase, EC 1.1.1.213
   NAD + Androsterone <=> H+ + NADH + Androstanedione  (cytosol)

9. Androsterone:NADP+ oxidoreductase, EC 1.1.1.213
   NADP + Androsterone <=> H+ + NADPH + Androstanedione  (cytosol)

10. 5beta-Cholestan-3-one:NADP+ 4,5-oxidoreductase, EC 1.3.1.3, 1.3.1.23
   H+ + NADPH + Cholestenone => NADP + Coprostan-3-one  (cytosol)
   Genes: NZ_CP042582_1_5121670_5122740

11. Cholate:CoA ligase (AMP-forming), EC 6.2.1.7, 6.2.1.29
   ATP + CoA + Cholate => PPi + AMP + Choloyl-CoA  (cytosol)

12. Choloyl-CoA:glycine N-choloyltransferase, EC 2.3.1.65
   Glycine + Choloyl-CoA => 2 H+ + CoA + Glycocholate  (cytosol)

13. 3alpha,7alpha,12alpha-trihydroxy-5beta-cholanoyl-CoA:propanoyl-CoA C-acyltransferase, EC 2.3.1.176, 2.3.1.154
   Propionyl-CoA + Choloyl-CoA <=> CoA + 3alpha,7alpha,12alpha-Trihydroxy-5beta-24-oxocholestanoyl-CoA  (cytosol)
   Genes: NZ_CP042582_1_292790_294022

14. Choloyl-CoA:glycine N-choloyltransferase, EC 2.3.1.65
   Taurine + Choloyl-CoA => 2 H+ + CoA + Taurocholate  (cytosol)

15. 11beta,17alpha,21-Trihydroxy-5beta-pregnane-3,20-dione:NADP+ delta4-oxidoreductase, EC 1.3.1.3, 1.3.1.23
   H+ + NADPH + Cortisol => NADP + 5beta-Pregnane-11beta,17alpha,21-triol-3,20-dione  (cytosol)
   Genes: NZ_CP042582_1_5121670_5122740

16. 17alpha,21-dihydroxy-5beta-pregnane-3,11,20-trione:NADP+ delta4-oxidoreductase, EC 1.3.1.3, 1.3.1.23
   H+ + NADPH + Cortisone => NADP + 4,5beta-Dihydrocortisone  (cytosol)
   Genes: NZ_CP042582_1_5121670_5122740

17. 11beta,21-Dihydroxy-3,20-oxo-5beta-pregnan-18-al:NADP+ delta4-oxidoreductase, EC 1.3.1.3, 1.3.1.23
   NADP + 11beta,21-Dihydroxy-3,20-oxo-5beta-pregnan-18-al => H+ + NADPH + Aldosterone  (cytosol)
   Genes: NZ_CP042582_1_5121670_5122740

18. Chenodeoxycholate:CoA ligase (AMP-forming), EC 6.2.1.7, 6.2.1.29
   ATP + CoA + Chenodiol => PPi + AMP + Chenodeoxycholoyl-CoA  (cytosol)

19. Propanoyl-CoA:acetyl-CoA C-acyltransferase, EC 2.3.1.176, 2.3.1.154
   Propionyl-CoA + Chenodeoxycholoyl-CoA <=> CoA + 3alpha,7alpha-Dihydroxy-5beta-24-oxocholestanoyl-CoA  (cytosol)
   Genes: NZ_CP042582_1_292790_294022

20. 3alpha,7alpha-dihydroxy-5beta-cholanoyl-CoA:glycineN-choloyltransferase, EC 2.3.1.65
   Glycine + Chenodeoxycholoyl-CoA => 2 H+ + CoA + Glycochenodeoxycholate  (cytosol)

21. 3alpha,7alpha-dihydroxy-5beta-cholanoyl-CoA:taurineN-choloyltransferase, EC 2.3.1.65
   Taurine + Chenodeoxycholoyl-CoA => 2 H+ + CoA + Taurochenodeoxycholate  (cytosol)

22. 5beta-cholestane-3alpha,7alpha-diol,NADPH:oxygen oxidoreductase (26-hydroxylating), EC 1.14.15.15, 1.14.13.15
   H+ + O2 + NADPH + 5beta-Cholestane-3alpha,7alpha-diol => H2O + NADP + 5beta-Cholestane-3alpha,7alpha,26-triol  (cytosol)

23. 3alpha,7alpha,24-trihydroxy-5beta-cholestanoyl-CoA hydro-lyase [3alpha,7alpha-dihydroxy-5beta-cholest-24-enoyl-CoA-forming], EC 4.2.1.107
   H2O + 3alpha,7alpha-Dihydroxy-5beta-cholest-24-enoyl-CoA <=> 3alpha,7alpha,24-Trihydroxy-5beta-cholestanoyl-CoA  (cytosol)
   Genes: NZ_CP042582_1_701196_702101

24. (24R,25R)-3alpha,7alpha,12alpha,24-tetrahydroxy-5beta-cholestanoyl-CoA hydro-lyase, EC 4.2.1.107
   3alpha,7alpha,12alpha,24-Tetrahydroxy-5beta-cholestanoyl-CoA <=> H2O + 3alpha,7alpha,12alpha-Trihydroxy-5beta-cholest-24-enoyl-CoA  (cytosol)
   Genes: NZ_CP042582_1_701196_702101

25. (24R,25R)-3alpha,7alpha,12alpha,24-tetrahydroxy-5beta-cholestanoyl-CoA hydro-lyase, EC 4.2.1.107
   (24R,25R)-3alpha,7alpha,12alpha,24-Tetrahydroxy-5beta-cholestan-26- oyl-CoA <=> H2O + 3alpha,7alpha,12alpha-Trihydroxy-5beta-cholest-24-enoyl-CoA  (cytosol)
   Genes: NZ_CP042582_1_701196_702101

26. 7alpha,12alpha-Dihydroxy-5beta-cholestan-3-one:NADP+ delta4-oxidoreductase, EC 1.3.1.3, 1.3.1.23
   H+ + NADPH + 7alpha,12alpha-Dihydroxycholest-4-en-3-one => NADP + 7alpha,12alpha-Dihydroxy-5beta-cholestan-3-one  (cytosol)
   Genes: NZ_CP042582_1_5121670_5122740

27. 3alpha,7alpha,12alpha-Trihydroxy-5beta-cholestane:NAD+ oxidoreductase (B-specific), EC 1.1.1.213
   NAD + 3alpha,7alpha,12alpha-Trihydroxycoprostane <=> H+ + NADH + 7alpha,12alpha-Dihydroxy-5beta-cholestan-3-one  (cytosol)

28. 3alpha,7alpha,12alpha-Trihydroxy-5beta-cholestane:NADP+ oxidoreductase (B-specific), EC 1.1.1.213
   NADP + 3alpha,7alpha,12alpha-Trihydroxycoprostane <=> H+ + NADPH + 7alpha,12alpha-Dihydroxy-5beta-cholestan-3-one  (cytosol)

29. Chenodeoxyglycocholoyl-CoA:glycine N-choloyltransferase, EC 2.3.1.65
   Glycine + Chenodeoxyglycocholoyl-CoA => 2 H+ + CoA + Chenodeoxyglycocholate  (cytosol)

30. 4,8,12-Trimethyltridecanoyl-CoA:propanoyl-CoA C2-4,8,12-trimethyltridecanoyltransferase, EC 2.3.1.176, 2.3.1.154
   Propionyl-CoA + 4,8,12-Trimethyltridecanoyl-CoA <=> CoA + 3-Oxopristanoyl-CoA  (cytosol)
   Genes: NZ_CP042582_1_292790_294022

31. 5beta-cholestane-3alpha,7alpha-diol,NADPH:oxygen oxidoreductase(12alpha-hydroxylating), EC 1.14.14.139, 1.14.13.96
   H+ + O2 + NADPH + 5beta-Cholestane-3alpha,7alpha-diol => H2O + NADP + 3alpha,7alpha,12alpha-Trihydroxycoprostane  (cytosol)

32. 5beta-Cholestane-3alpha,7alpha,12alpha-triol,NADPH:oxygen oxidoreductase (26-hydroxylating), EC 1.14.15.15, 1.14.13.15
   H+ + O2 + NADPH + 3alpha,7alpha,12alpha-Trihydroxycoprostane => H2O + NADP + 5beta-Cholestane-3alpha,7alpha,12alpha,26-tetrol  (cytosol)

33. (2S)-2-Methylacyl-CoA 2-epimerase, EC 5.1.99.4
   (2S)-2-Methylacyl-CoA <=> (2R)-2-Methylacyl-CoA  (cytosol)

34. 3alpha,7alpha-dihydroxy-5beta-cholestanate,NADPH:oxygenoxidoreductase (26-hydroxylating), EC 1.14.15.15, 1.14.13.15
   O2 + NADPH + 3alpha,7alpha-Dihydroxy-5beta-cholestan-26-al => H2O + NADP + 3alpha,7alpha-Dihydroxy-5beta-cholestanate  (cytosol)

35. 3alpha,7alpha-Dihydroxy-5beta-cholestanate:CoA ligase (AMP-forming), EC 6.2.1.7, 6.2.1.29
   ATP + CoA + 3alpha,7alpha-Dihydroxy-5beta-cholestanate => PPi + AMP + 3alpha,7alpha-Dihydroxy-5beta-cholestanoyl-CoA  (cytosol)

36. 3alpha,7alpha-dihydroxy-5beta-cholestanate:CoA ligase (AMP-forming), EC 6.2.1.7, 6.2.1.29
   3 H+ + ATP + CoA + 3alpha,7alpha-Dihydroxy-5beta-cholestanate => PPi + AMP + (25R)-3alpha,7alpha-Dihydroxy-5beta-cholestanoyl-CoA  (cytosol)

37. 3alpha,7alpha-dihydroxy-5beta-cholestanoyl-CoA 25-epimerase, EC 5.1.99.4
   (25R)-3alpha,7alpha-Dihydroxy-5beta-cholestanoyl-CoA <=> (25S)-3alpha,7alpha-Dihydroxy-5beta-cholestanoyl-CoA  (cytosol)

38. cholest-5-ene-3beta,7alpha,25-triol:NAD+ 3-oxidoreductase, EC 1.1.1.181
   NAD + 7alpha,25-Dihydroxycholesterol <=> H+ + NADH + 7alpha,25-Dihydroxy-4-cholesten-3-one  (cytosol)

39. 3beta,7alpha-dihydroxy-5-cholestenoate:NAD+ 3-oxidoreductase, EC 1.1.1.181
   NAD + 3beta,7alpha-Dihydroxy-5-cholestenoate <=> H+ + NADH + 7alpha-Hydroxy-3-oxo-4-cholestenoate  (cytosol)

40. cholesterol 26-hydroxylase, EC 1.14.15.15, 1.14.13.15
   H+ + O2 + NADPH + Cholesterol => H2O + NADP + 26-Hydroxycholesterol  (cytosol)

41. cholest-5-ene-3beta,27-diol,NADPH:oxygen oxidoreductase (7alpha-hydroxylating), EC 1.14.14.23, 1.14.13.17
   H+ + O2 + NADPH + 26-Hydroxycholesterol => H2O + NADP + 7alpha,27-Dihydroxycholesterol  (cytosol)

42. 7alpha,27-dihydroxycholesterol:NAD+ 3-oxidoreductase, EC 1.1.1.181
   NAD + 7alpha,27-Dihydroxycholesterol <=> H+ + NADH + 7alpha,26-Dihydroxy-4-cholesten-3-one  (cytosol)

43. 7alpha,26-dihydroxy-4-cholesten-3-one,NADPH:oxygen oxidoreductase(26-hydroxylating), EC 1.14.15.15, 1.14.13.15
   2 H+ + 2 O2 + 2 NADPH + 7alpha,26-Dihydroxy-4-cholesten-3-one => 3 H2O + 2 NADP + 7alpha-Hydroxy-3-oxo-4-cholestenoate  (cytosol)

44. cholest-5-ene-3beta,26-diol,NADPH:oxygen oxidoreductase(26-hydroxylating), EC 1.14.15.15, 1.14.13.15
   2 H+ + 2 O2 + 2 NADPH + 26-Hydroxycholesterol => 3 H2O + 2 NADP + 3beta-Hydroxy-5-cholestenoate  (cytosol)

45. 5beta-androstane-3,17-dione:NADP+ 4,5-oxidoreductase, EC 1.3.1.3, 1.3.1.23
   H+ + NADPH + Androstenedione => NADP + 5beta-Androstane-3,17-dione  (cytosol)
   Genes: NZ_CP042582_1_5121670_5122740

46. 3alpha-hydroxy-5alpha-pregnan-20-one:NADP+ 3-oxidoreductase(A-specific), EC 1.1.1.213
   H+ + NADPH + 5alpha-Pregnane-3,20-dione <=> NADP + 3-alpha-OH DHP  (cytosol)

47. 3alpha,7alpha,12alpha-trihydroxy-5beta-cholestanoate,NADPH:oxygenoxidoreductase (26-hydroxylating), EC 1.14.15.15, 1.14.13.15
   O2 + NADPH + 3alpha,7alpha,12alpha-Trihydroxy-5beta-cholestan-26-al => H2O + NADP + 3alpha,7alpha,12alpha-Trihydroxy-5beta-cholestanate  (cytosol)

48. 3alpha,7alpha,12alpha-Trihydroxy-5beta-cholestanate:CoA ligase (AMP-forming), EC 6.2.1.7, 6.2.1.29
   ATP + CoA + 3alpha,7alpha,12alpha-Trihydroxy-5beta-cholestanate => PPi + AMP + 3alpha,7alpha,12alpha-Trihydroxy-5beta-cholestanoyl-CoA  (cytosol)

49. 3alpha,7alpha,12alpha-trihydroxy-5beta-cholestanoate:CoA ligase(AMP-forming), EC 6.2.1.7, 6.2.1.29
   ATP + CoA + 3alpha,7alpha,12alpha-Trihydroxy-5beta-cholestanate => PPi + AMP + (25R)-3alpha,7alpha,12alpha-Trihydroxy-5beta-cholestan-26-oyl-CoA  (cytosol)

50. 3alpha,7alpha,12alpha-trihydroxy-5beta-cholestan-26-oyl-CoA25-epimerase, EC 5.1.99.4
   3 H+ + (25R)-3alpha,7alpha,12alpha-Trihydroxy-5beta-cholestan-26-oyl-CoA <=> (25S)-3alpha,7alpha,12alpha-Trihydroxy-5beta-cholestan-26-oyl-CoA  (cytosol)

51. 3alpha,7alpha,12alpha-Trihydroxy-5beta-cholestanate:CoA ligase (AMP-forming), EC 6.2.1.7, 6.2.1.29
   3 H+ + ATP + CoA + 3alpha,7alpha,12alpha-Trihydroxy-5beta-cholestanate => PPi + AMP + (25S)-3alpha,7alpha,12alpha-Trihydroxy-5beta-cholestan-26-oyl-CoA  (cytosol)

52. 3alpha,21-dihydroxy-5alpha-pregnan-20-one:NADP+ 3-oxidoreductase(A-specific), EC 1.1.1.213
   H+ + NADPH + Allopregnane-21-ol-3,20-dione <=> NADP + 5-alpha-THDOC  (cytosol)

53. 5beta-dihydrotestosterone:NADP+ 4,5-oxidoreductase, EC 1.3.1.3, 1.3.1.23
   H+ + NADPH + Testosterone => NADP + 5beta-Dihydrotestosterone  (cytosol)
   Genes: NZ_CP042582_1_5121670_5122740

54. (24S)-cholest-5-ene-3beta,7alpha,24-triol:NAD+ 3-oxidoreductase, EC 1.1.1.181
   NAD + (24S)-Cholest-5-ene-3beta,7alpha,24-triol <=> H+ + NADH + 7alpha,24-Dihydroxy-4-cholesten-3-one  (cytosol)

55. 3beta-hydroxyandrost-5-en-17-one,NADPH:oxygen oxidoreductase(7alpha-hydroxylating), EC 1.14.14.23, 1.14.13.17
   H+ + O2 + NADPH + DHA => H2O + NADP + 7alpha-OH-DHEA  (cytosol)

56. 5alpha-pregnane-3alpha,20alpha-diol:NADP+ oxidoreductase(A-specific), EC 1.1.1.213
   H+ + NADPH + Allopregnan-20alpha-ol-3-one <=> NADP + Allopregnane-3alpha,20alpha-diol  (cytosol)

57. 11beta,21-dihydroxy-5beta-pregnane-3,20-dione:NADP+4,5-oxidoreductase, EC 1.3.1.3, 1.3.1.23
   H+ + NADPH + Corticosterone => NADP + 5beta-Pregnane-11beta,21-diol-3,20-dione  (cytosol)
   Genes: NZ_CP042582_1_5121670_5122740